Aminoacyl-tRNA synthetases in Desulfurobacterium thermolithotrophum DSM 11699

Genome GCF_000191045.1 (Aquificota); 22 of 26 orthologous groups present.

- AlaS, Alanyl-tRNA synthetase (COG0013; EC 6.1.1.7): DESTER_RS07565 (WP_013639048.1, 879 aa)
- ArgS, Arginyl-tRNA synthetase (COG0018; EC 6.1.1.19): DESTER_RS05595 (WP_013638681.1, 546 aa)
- AspS, Aspartyl-tRNA synthetase (COG0173; EC 6.1.1.12): DESTER_RS03350 (WP_041737377.1, 595 aa)
- CysS, Cysteinyl-tRNA synthetase (COG0215; EC 6.1.1.16): DESTER_RS06780 (WP_013638910.1, 472 aa)
- GatA, Asp-tRNAAsn/Glu-tRNAGln amidotransferase A subunit or related amidase (COG0154; EC 6.3.5.7): DESTER_RS02505 (WP_013638098.1, 487 aa)
- GatB, Asp-tRNAAsn/Glu-tRNAGln amidotransferase B subunit (COG0064): DESTER_RS04390 (WP_013638447.1, 485 aa)
- GatC, Asp-tRNAAsn/Glu-tRNAGln amidotransferase C subunit (COG0721): DESTER_RS02510 (WP_013638099.1, 96 aa)
- GlyS, Glycyl-tRNA synthetase beta subunit (COG0751; EC 6.1.1.14): DESTER_RS07080 (WP_013638965.1, 690 aa)
- GlyQ, Glycyl-tRNA synthetase alpha subunit (COG0752; EC 6.1.1.14): DESTER_RS07085 (WP_013638966.1, 292 aa)
- HisS, Histidyl-tRNA synthetase (COG0124; EC 6.1.1.21): DESTER_RS00100 (WP_013637641.1, 422 aa), DESTER_RS01520 (WP_013637913.1, 410 aa)
- IleS, Isoleucyl-tRNA synthetase (COG0060; EC 6.1.1.5): DESTER_RS03295 (WP_013638246.1, 931 aa)
- LeuS, Leucyl-tRNA synthetase (COG0495; EC 6.1.1.4): DESTER_RS05370 (WP_013638637.1, 912 aa)
- LysU, Lysyl-tRNA synthetase (class II) (COG1190; EC 6.1.1.6): DESTER_RS04155 (WP_013638403.1, 512 aa)
- MetG, Methionyl-tRNA synthetase (COG0143; EC 6.1.1.10): DESTER_RS02390 (WP_013638078.1, 525 aa)
- PheS, Phenylalanyl-tRNA synthetase alpha subunit (COG0016; EC 6.1.1.20): DESTER_RS03265 (WP_013638240.1, 342 aa)
- PheT, Phenylalanyl-tRNA synthetase beta subunit (COG0072; EC 6.1.1.20): DESTER_RS03260 (WP_013638239.1, 794 aa)
- ProS, Prolyl-tRNA synthetase (COG0442; EC 6.1.1.15): DESTER_RS07930 (WP_013639117.1, 576 aa)
- SerS, Seryl-tRNA synthetase (COG0172; EC 6.1.1.11): DESTER_RS05960 (WP_013638750.1, 428 aa)
- TrpS, Tryptophanyl-tRNA synthetase (COG0180; EC 6.1.1.2): DESTER_RS06585 (WP_013638871.1, 354 aa)
- TyrS, Tyrosyl-tRNA synthetase (COG0162; EC 6.1.1.1): DESTER_RS04140 (WP_013638400.1, 408 aa)
- ThrS, Threonyl-tRNA synthetase (COG0441; EC 6.1.1.3): DESTER_RS06555 (WP_013638866.1, 658 aa)
- ValS, Valyl-tRNA synthetase (COG0525; EC 6.1.1.9): DESTER_RS07525 (WP_013639043.1, 875 aa)
Not found in this genome: AsnS (COG0017), GRS1 (COG0423), LysS (COG1384), SepRS (COG2024)
